L-histidine degradation into L-glutamate in Saprospira grandis str. Lewin

Class: Amino-acid degradation. Proteins placed by automatic annotation (unreviewed entries).

Sub-pathway: N-formimidoyl-L-glutamate from L-histidine
Step 1 of 3: histidine ammonia-lyase (EC 4.3.1.3). Genes: hutH (SGRA_1396, H6L6I9)
  L-histidine = trans-urocanate + NH4(+) [RHEA:21232]
Step 2 of 3: urocanate hydratase (EC 4.2.1.49). Genes: hutU (SGRA_1684, H6LAD4)
  4-imidazolone-5-propanoate = trans-urocanate + H2O [RHEA:13101]
Step 3 of 3: imidazolonepropionase (EC 3.5.2.7). Genes: hutI (SGRA_2388, H6L4U2)
  4-imidazolone-5-propanoate + H2O = N-formimidoyl-L-glutamate [RHEA:23660]

Not placed at a step:
Other members. Genes: SGRA_0031 (H6L3U1)
